Cellulose biosynthesis

Organism: Arachis duranensis
Source: Plant Reactome R-ADU-1119314; GO: cellulose biosynthetic process (GO:0030244)

Inferred computationally, by protein orthology, from the curated rice pathway; names of forms and residue numbers follow that pathway's proteins.

Parent pathway: Carbohydrate metabolism

Steps:

1. Cellulose synthase (UDP-forming)
Equation: UDP-Glc [cytosol] + (1,4-beta-D-glucan) [plant-type cell wall] → UDP [cytosol] + (1,4-beta-D-glucan) [plant-type cell wall]
Catalysed by: cellulose synthase [plasma membrane], cellulose synthase (UDP-forming) activity (EC 2.4.1.12)
Where:
  UDP-Glc = UDP-alpha-D-glucose(2-)
  cellulose synthase = any of Homologues of CESA1 - cellulose synthase A1 (LOC_OS05G08370.1), Homologues of CSLD3 - cellulose synthase-like protein D3 (LOC_OS08G25710.1), Aradu.A050J, Homologues of CESA4 - cellulose synthase A4 (LOC_OS01G54620.1), Homologues of CESA9 - cellulose synthase A9 (LOC_OS09G25490.1)
  Homologues of CESA1 - cellulose synthase A1 (LOC_OS05G08370.1) = any of Aradu.36EYN, Aradu.B8U1W
  Homologues of CSLD3 - cellulose synthase-like protein D3 (LOC_OS08G25710.1) = any of Aradu.YDW81, Aradu.SCP3X
  Homologues of CESA4 - cellulose synthase A4 (LOC_OS01G54620.1) = any of Aradu.UPY7V, Aradu.V0G6T
  Homologues of CESA9 - cellulose synthase A9 (LOC_OS09G25490.1) = any of Aradu.7Q819, Aradu.IGK16, Aradu.32ETH, Aradu.71KHZ

Participating genes (11): Aradu.32ETH, Aradu.36EYN, Aradu.71KHZ, Aradu.7Q819, Aradu.A050J, Aradu.B8U1W, Aradu.IGK16, Aradu.SCP3X, Aradu.UPY7V, Aradu.V0G6T, Aradu.YDW81